External stimuli response > damage > Pep-elicitor peptide receptor kinase (PEPR)
Cenchrus purpureus, MapMan bin assignment (PLAZA 5.0)

Identifier: 26.8.2
Parent bin: External stimuli response > damage

Genes assigned to this bin (3):
- GWHGAORA002006
- GWHGAORA036529
- GWHGAORA036545
